# RNA processing > organelle machinery > ribonuclease activities > exoribonuclease (RNase R)

Organism: Selaginella moellendorffii
Source: MapMan bin assignment (PLAZA 5.0)

Genes assigned to this bin (1):
- SMO119G0389

Identifier: 16.11.1.2
Parent bin: RNA processing > organelle machinery > ribonuclease activities
